Organism: Ferroacidibacillus organovorans. Proteins placed by automatic annotation (unreviewed entries).

Member: acyl phosphate:glycerol-3-phosphate acyltransferase (EC 2.3.1.275). Genes: plsY (ATW55_08800, A0A101XSV3), plsY (B2M26_06820, A0A162T703)
  an acyl phosphate + sn-glycerol 3-phosphate = a 1-acyl-sn-glycero-3-phosphate + phosphate [RHEA:34075]
Member: phosphate acyltransferase (EC 2.3.1.274). Genes: plsX (ATW55_06970, A0A101XQD6), plsX (B2M26_07550, A0A1V4ETH2)
  a fatty acyl-[ACP] + phosphate = an acyl phosphate + holo-[ACP] [RHEA:42292]

Pathway: phospholipid metabolism (lipid metabolism) in Ferroacidibacillus organovorans.
